# Alanine, aspartate and glutamate metabolism - Haliaeetus albicilla (white-tailed eagle)
KEGG pathway hald00250
Organism: Haliaeetus albicilla (white-tailed eagle) (Eukaryotes > Animals > Birds > Accipitriformes)
Genes are placed on KEGG's reference pathway by orthology. The organism may not use every step.
Class: Metabolism > Amino acid metabolism

[GABA (gamma-Aminobutyrate) shunt (module M00027, complete in this genome)]
1. L-Glutamate => 4-Aminobutanoate. L-Glutamate <=> 4-Aminobutanoate + CO2 (R00261, EC 4.1.1.15). Catalysed by glutamate decarboxylase: GAD2 (104325007), GAD1 (104318925).
2. 4-Aminobutanoate <=> Succinate semialdehyde. 4-Aminobutanoate + 2-Oxoglutarate <=> Succinate semialdehyde + L-Glutamate (R01648, EC 2.6.1.19). Catalysed by 4-aminobutyrate aminotransferase / (S)-3-amino-2-methylpropionate transaminase: ABAT (104311245).
3. Succinate semialdehyde => Succinate. Succinate semialdehyde + NAD+ + H2O <=> Succinate + NADH + H+ (R00713, EC 1.2.1.24). Catalysed by succinate-semialdehyde dehydrogenase: ALDH5A1 (104318702).

[Further reactions]
  L-Glutamate <=> Ammonia + 2-Oxoglutarate. L-Glutamate + NAD+ + H2O <=> 2-Oxoglutarate + Ammonia + NADH + H+ (R00243, EC 1.4.1.3). Catalysed by glutamate dehydrogenase (NAD(P)+): GLUD1 (104311240), 104318558.
  L-Glutamate <=> Ammonia + 2-Oxoglutarate. L-Glutamate + NADP+ + H2O <=> 2-Oxoglutarate + Ammonia + NADPH + H+ (R00248, EC 1.4.1.3). Catalysed by glutamate dehydrogenase (NAD(P)+): GLUD1, 104318558.
  L-Glutamate => L-Glutamine. ATP + L-Glutamate + Ammonia <=> ADP + Orthophosphate + L-Glutamine (R00253, EC 6.3.1.2). Catalysed by glutamine synthetase: GLUL (104313023), GLUL (104314163).
  L-Glutamine => Ammonia + L-Glutamate. L-Glutamine + H2O <=> L-Glutamate + Ammonia (R00256, EC 3.5.1.2). Catalysed by glutaminase: GLS (104319954).
  Ammonia => Carbamoyl phosphate. 2 ATP + Ammonia + CO2 + H2O <=> 2 ADP + Orthophosphate + Carbamoyl phosphate (R00149, EC 6.3.4.16). Catalysed by carbamoyl-phosphate synthase (ammonia): CPS1 (104321187).
  2-Oxoglutaramate => 2-Oxoglutarate. 2-Oxoglutaramate + H2O <=> 2-Oxoglutarate + Ammonia (R00269, EC 3.5.1.3). Catalysed by omega-amidase: NIT2 (104323002).
  L-Glutamine => D-Glucosamine 6-phosphate. L-Glutamine + D-Fructose 6-phosphate <=> L-Glutamate + D-Glucosamine 6-phosphate (R00768, EC 2.6.1.16). Catalysed by glutamine---fructose-6-phosphate transaminase (isomerizing): GFPT2 (104318981), GFPT1 (104316622).
  L-Glutamine => 5-Phosphoribosylamine. 5-Phosphoribosylamine + Diphosphate + L-Glutamate <=> L-Glutamine + 5-Phospho-alpha-D-ribose 1-diphosphate + H2O (R01072, EC 2.4.2.14). Catalysed by amidophosphoribosyltransferase: PPAT (104310927).
  Citrate => beta-Citryl-L-glutamate. ATP + Citrate + L-Glutamate <=> ADP + Orthophosphate + beta-Citryl-L-glutamate (R10677, EC 6.3.1.17). Catalysed by beta-citrylglutamate/N-acetylaspartylglutamate synthase: RIMKLB (104321852).
  L-Alanine <=> Pyruvate. L-Alanine + 2-Oxoglutarate <=> Pyruvate + L-Glutamate (R00258, EC 2.6.1.2). Catalysed by alanine transaminase: GPT2 (104311073).
  L-Alanine => Pyruvate. L-Alanine + Glyoxylate <=> Pyruvate + Glycine (R00369, EC 2.6.1.44). Catalysed by alanine-glyoxylate transaminase / (R)-3-amino-2-methylpropionate-pyruvate transaminase: AGXT2 (104310530).
  2-Oxosuccinamate => Oxaloacetate. 2-Oxosuccinamate + H2O <=> Oxaloacetate + Ammonia (R00348, EC 3.5.1.3). Catalysed by omega-amidase: NIT2.
  L-Aspartate <=> Oxaloacetate. L-Aspartate + 2-Oxoglutarate <=> Oxaloacetate + L-Glutamate (R00355, EC 2.6.1.1). Catalysed by aspartate aminotransferase, cytoplasmic: GOT1 (104313706); aspartate aminotransferase, mitochondrial: GOT2 (104322819).
  L-Aspartate => Oxaloacetate. L-Aspartate + H2O + Oxygen <=> Oxaloacetate + Ammonia + Hydrogen peroxide (R00357, EC 1.4.3.2). Catalysed by L-amino-acid oxidase: IL4I1 (104321814).
  D-Aspartate => Oxaloacetate. D-Aspartate + H2O + Oxygen <=> Oxaloacetate + Ammonia + Hydrogen peroxide (R00359, EC 1.4.3.1). Catalysed by D-aspartate oxidase: DDO (104325242).
  L-Asparagine => L-Aspartate. L-Asparagine + H2O <=> L-Aspartate + Ammonia (R00485, EC 3.5.1.1). Catalysed by L-asparaginase / beta-aspartyl-peptidase: ASRGL1 (104322727).
  L-Aspartate => N-Acetyl-L-aspartate. Acetyl-CoA + L-Aspartate <=> CoA + N-Acetyl-L-aspartate (R00487, EC 2.3.1.17). Catalysed by aspartate N-acetyltransferase: ASPNAT (104318328).
  N-Acetyl-L-aspartate => L-Aspartate. N-Acetyl-L-aspartate + H2O <=> Acetate + L-Aspartate (R00488, EC 3.5.1.15). Catalysed by aspartoacylase: ASPA (104313401).
  L-Aspartate <=> L-Asparagine. ATP + L-Aspartate + L-Glutamine + H2O <=> AMP + Diphosphate + L-Asparagine + L-Glutamate (R00578, EC 6.3.5.4). Catalysed by asparagine synthase (glutamine-hydrolysing): ASNS (104310841).
  L-Aspartate => N6-(1,2-Dicarboxyethyl)-AMP. GTP + IMP + L-Aspartate <=> GDP + Orthophosphate + N6-(1,2-Dicarboxyethyl)-AMP (R01135, EC 6.3.4.4). Catalysed by adenylosuccinate synthase: ADSS2 (104321075), ADSS1 (104316577).
  N6-(1,2-Dicarboxyethyl)-AMP => Fumarate. N6-(1,2-Dicarboxyethyl)-AMP <=> Fumarate + AMP (R01083, EC 4.3.2.2). Catalysed by adenylosuccinate lyase: ADSL (104310706).
  N-Acetyl-L-aspartate => N-Acetylaspartylglutamate. ATP + N-Acetyl-L-aspartate + L-Glutamate <=> ADP + Orthophosphate + N-Acetylaspartylglutamate (R10678, EC 6.3.2.41). Catalysed by beta-citrylglutamate/N-acetylaspartylglutamate synthase: RIMKLB.
  N-Acetylaspartylglutamate => N-Acetyl-L-aspartate. N-Acetylaspartylglutamate + H2O <=> N-Acetyl-L-aspartate + L-Glutamate (R10687, EC 3.4.17.21). Catalysed by glutamate carboxypeptidase II (folate hydrolase 1): 104317592.
  N-Acetylaspartylglutamylglutamate => N-Acetylaspartylglutamate. N-Acetylaspartylglutamylglutamate + H2O <=> N-Acetylaspartylglutamate + L-Glutamate (R10688, EC 3.4.17.21). Catalysed by glutamate carboxypeptidase II (folate hydrolase 1): 104317592.

[Modules complete in this genome]
  GABA (gamma-Aminobutyrate) shunt (M00027)
